5-deoxystrigol biosynthesis

Organism: Zostera marina
Source: ZmarinaCyc enzyme list, placed on PMN pathways by enzyme name (computationally predicted pathway/genome database)

Steps:
1. β-carotene <=> 9-cis-β-carotene (EC 5.2.1.14; RXN-13641)
   enzyme: beta-carotene isomerase, encoded by Zosma04g00050, Zosma03g27710, Zosma01g38870, Zosma01g26250
2. 9-cis-β-carotene + dioxygen => 9-cis-10'-apo-β-carotenal + β-ionone (EC 1.13.11.68; RXN-13642)
   enzyme: 9-cis-beta-carotene 9',10'-cleavage dioxygenase, encoded by Zosma06g11090, Zosma06g11100
3. 9-cis-10'-apo-β-carotenal + 2 dioxygen => carlactone + (2E,4E,6E)-7-hydroxy-4-methylhepta-2,4,6-trienal (EC 1.13.11.69; RXN-13643)
   no enzyme is linked to this step in the database
4. carlactone + dioxygen + an oxidized electron carrier => carlactone carboxylate + a reduced two electron carrier + H+ (RXN-13644)
   no enzyme is linked to this step in the database
5. carlactone carboxylate + an oxidized electron carrier + H+ => (+)-5-deoxystrigol + a reduced two electron carrier (RXN-13645)
   no enzyme is linked to this step in the database

Genes (6): Zosma04g00050, Zosma03g27710, Zosma01g38870, Zosma01g26250, Zosma06g11090, Zosma06g11100

Identifier: PWY-7101
Pathway class: Plant Hormone Biosynthesis
Linked pathways: β-carotene -> β-carotene biosynthesis
Evidence in the reference record: computational

Summary (from the reference record of this pathway):
General Background Strigolactones are plant hormones that stimulate the branching and growth of symbiotic arbuscular mycorrhizal fungi, but inhibit plant shoot branching. They promote the probability of establishment of a symbiotic association between the plant and the fungi. The first strigolactone ((+)-strigol) was described from Gossypium hirsutum (cotton) infected by the root parasitic weeds Striga (witchweed) (hence the name). It has been shown that the seeds of the parasites germinated only if they were exposed to stimulant molecules present in the root exudate of the host. Although the nature of strigol was not understood at the time, it was observed that it was active at hormonal levels [PMID 17780042]. Discovery of additional strigolactones from other plants followed, such as sorgolactone from Sorghum bicolor, alectrol from Vigna unguiculata and (+)-orobanchol from Trifolium pratense (red clover). The real purpose of strigolactones, which was understood 40 years after the discovery of strigol, is to promote the formation of symbiotic associations known as arbuscular mycorrhiza, which consist of close interaction between the plants roots and Glomeromycota fungi [PMID 15944706, 16574693]. Arbuscular mycorrhiza, which are found in more than 80% of higher plant species, are one of the most ancient symbioses of land plants. The fungi acquire and deliver nutrients to the plants, which in return provide the fungi with carbohydrates produced by photosynthesis [PMID 15944687]. The lactones induce extensive hyphal branching in germinating spores of the fungi, which increases the chance of contact with the root and subsequently infecting it. The branching phenomenon has been known for more than 30 years before the identity of the chemical signal that promotes it has been traced to strigolactone. Since strigolactones are very labile and active at concentrations as low as picomolar, they are active only in close proximity to potential host roots, ensuring successful interaction between the fungi and the roots. About This Pathway Although the involvement of several dioxygenases in the pathway has been found earlier, full understanding of the earlier steps of the pathway leading to strigolactones biosynthesis was obtained only in 2012 [PMID 22422982]. The first committed step is catalyzed by a β-carotene isomerase, which converts the all-trans version of β-carotene to 9-cis-β-carotene. A dioxygenase, encoded by the CCD7 gene, cleaves this molecule between the 10' and 9' positions, producing 9-cis-10'-apo-β-carotenal (and releasing β-ionone). The key enzyme of the pathway, encoded by the CCD8 gene, catalyzes a complex reaction that involves the incorporation of two oxygen molecules and complete rearrangement, resulting in carlactone, a precursor of strigolactones that already contains some of the important structural features [PMID 22422982]. While the later steps of the pathway are not known yet, it has been proposed that only two additional steps may be necessary to obtain the synthesis of (+)-5-deoxystrigol [PMID 22422982].
